EMBL GEMs Chryseobacterium vrystaatense LMG 22846: Aromatic Acid Breakdown
Organism: Chryseobacterium vrystaatense LMG 22846
3 reactions and 2 genes.
The model file names no subsystems; reactions are grouped by the subsystem or pathway that their identifiers have in BiGG, VMH, KEGG or MetaCyc, so a group may be only a fragment of its pathway.

reaction | equation | compartment | EC | gene rule | PMID
3HOXPACt2pp: HPA permease | H+ [periplasm] + 3 Hydroxyphenylacetic acid [periplasm] -> H+ [cytosol] + 3 Hydroxyphenylacetic acid [cytosol] | several | - | WP_034744865.1 | -
3HPAOX: HPA monooxygenase | H+ + NADH + O2 + 3 Hydroxyphenylacetic acid -> H2O + NAD+ + 3-4-Dihydroxyphenylacetate | cytosol | 1.14.14.9 | - | -
PACt1: Phenylacetic acid transport via outer membrane porin | Phenylacetic acid [extracellular space] <-> Phenylacetic acid [periplasm] | several | - | WP_034749214.1 | -

Genes: WP_034744865.1, WP_034749214.1